# Amino acid metabolism > biosynthesis > aspartate family > aspartate-derived amino acids > methionine > transsulfuration pathway > cystathionine gamma-synthase

Organism: Hordeum vulgare
Source: MapMan bin assignment (PLAZA 5.0)

Genes assigned to this bin (4):
Horvu_MOREX_2H01G073100, Horvu_MOREX_4H01G222400, Horvu_MOREX_Un01G065400, Horvu_MOREX_Un01G072100

Identifier: 4.1.2.2.6.1.1
Parent bin: Amino acid metabolism > biosynthesis > aspartate family > aspartate-derived amino acids > methionine > transsulfuration pathway
